Organism: Asparagus officinalis
Source: MapMan bin assignment (PLAZA 5.0)

Genes assigned to this bin (1):
- evm.TU.AsparagusV1_08.1964.V1.1

MapMan bin: Chromatin organisation > nucleosome remodeling > INO80 chromatin remodeling complex > component IES2
Identifier: 12.4.3.5
Parent bin: Chromatin organisation > nucleosome remodeling > INO80 chromatin remodeling complex
